A KEGG organism pathway
Organism: Candidatus Accumulibacter phosphatis (Prokaryotes > Bacteria > Betaproteobacteria > Accumulibacter)
The steps and any description are KEGG's general ones. This genome's genes are matched to them by orthology.

## Reaction sequence 1
1. Nitrate <=> Nitrite. Nitrite + Acceptor + H2O <=> Nitrate + Reduced acceptor (R00798, EC 1.7.99.-). Catalysed by assimilatory nitrate reductase catalytic subunit: CAP2UW1_2772; nitrate reductase (cytochrome): CAP2UW1_3906; nitrate reductase (cytochrome), electron transfer subunit: CAP2UW1_3909.
2. Nitrite => Ammonia. Ammonia + 3 NAD+ + 2 H2O <=> Nitrite + 3 NADH + 3 H+ (R00787, EC 1.7.1.4). Catalysed by nitrite reductase [NAD(P)H] small subunit: CAP2UW1_2778; nitrite reductase [NAD(P)H] large subunit: CAP2UW1_2777. Alternatively: Ammonia + 3 NADP+ + 2 H2O <=> Nitrite + 3 NADPH + 3 H+ (R00789, EC 1.7.1.4). Catalysed by nitrite reductase [NAD(P)H] small subunit: CAP2UW1_2778; nitrite reductase [NAD(P)H] large subunit: CAP2UW1_2777.

## Reaction sequence 2
1. Nitrate <=> Nitrite. Reaction R00798 (CAP2UW1_2772, CAP2UW1_3906, CAP2UW1_3909), as in step 1 of reaction sequence 1.
* Alternative to step 1: Nitrate => Nitrite. 2 Ferrocytochrome + Nitrate <=> 2 Ferricytochrome + Nitrite + H2O (R03071, EC 1.9.6.1). Catalysed by nitrate reductase (cytochrome): CAP2UW1_3906.
2. Nitrite => Nitric oxide. Nitric oxide + H2O + Ferricytochrome c <=> Nitrite + Ferrocytochrome c + H+ (R00783, EC 1.7.2.1). Catalysed by nitrite reductase (NO-forming) / hydroxylamine reductase: CAP2UW1_2489. Alternatively: Nitric oxide + H2O + Oxidized azurin <=> Nitrite + Reduced azurin + H+ (R00785, EC 1.7.2.1). Catalysed by nitrite reductase (NO-forming) / hydroxylamine reductase: CAP2UW1_2489.
3. Nitric oxide => Nitrous oxide. 2 Nitric oxide + 2 Ferrocytochrome c + 2 H+ <=> Nitrous oxide + 2 Ferricytochrome c + H2O (R00294, EC 1.7.2.5). Catalysed by nitric oxide reductase subunit B: CAP2UW1_2326.
4. Nitrous oxide => Nitrogen. Nitrogen + 2 Ferricytochrome c + H2O <=> Nitrous oxide + 2 Ferrocytochrome c + 2 H+ (R02804, EC 1.7.2.4). Catalysed by nitrous-oxide reductase: CAP2UW1_3419.

## Further reactions
* Nitrogen => Ammonia. 16 ATP + Nitrogen + 8 Reduced ferredoxin + 8 H+ + 16 H2O <=> 16 Orthophosphate + 16 ADP + 8 Oxidized ferredoxin + 2 Ammonia + Hydrogen (R05185, EC 1.18.6.1). Catalysed by nitrogenase molybdenum-iron protein alpha chain: CAP2UW1_4448; nitrogenase iron protein NifH: CAP2UW1_4447; nitrogenase molybdenum-iron protein beta chain: CAP2UW1_4449.
* Ammonia => L-Glutamine. ATP + L-Glutamate + Ammonia <=> ADP + Orthophosphate + L-Glutamine (R00253, EC 6.3.1.2). Catalysed by glutamine synthetase: CAP2UW1_0248.
* L-Glutamate <=> Ammonia. L-Glutamate + NAD+ + H2O <=> 2-Oxoglutarate + Ammonia + NADH + H+ (R00243, EC 1.4.1.2). Catalysed by glutamate dehydrogenase: CAP2UW1_1097.
* L-Glutamate <=> Ammonia. L-Glutamate + NADP+ + H2O <=> 2-Oxoglutarate + Ammonia + NADPH + H+ (R00248, EC 1.4.1.13). Catalysed by glutamate synthase (NADPH) large chain: CAP2UW1_4178; glutamate synthase (NADPH) small chain: CAP2UW1_4177.
* L-Glutamine => L-Glutamate. 2 L-Glutamate + NADP+ <=> L-Glutamine + 2-Oxoglutarate + NADPH + H+ (R00114, EC 1.4.1.13). Catalysed by glutamate synthase (NADPH) large chain: CAP2UW1_4178; glutamate synthase (NADPH) small chain: CAP2UW1_4177.
* CO2 => HCO3-. HCO3- + H+ <=> CO2 + H2O (R10092, EC 4.2.1.1). Catalysed by carbonic anhydrase: CAP2UW1_1300, CAP2UW1_4334; carbonic anhydrase: CAP2UW1_1607, CAP2UW1_1398.
* Hydroxylamine => Ammonia. Ammonia + NAD+ + H2O <=> Hydroxylamine + NADH + H+ (R00143, EC 1.7.99.1). Catalysed by nitrite reductase (NO-forming) / hydroxylamine reductase: CAP2UW1_2489.
* 2-Nitropropane => Nitrite. Ethylnitronate + Oxygen + Reduced FMN <=> Acetaldehyde + Nitrite + FMN + H2O (R00025, EC 1.13.12.16). Catalysed by nitronate monooxygenase: CAP2UW1_4077, CAP2UW1_2376.

## Other genes on the map
* CAP2UW1_2779: major facilitator superfamily MFS_1 [K02575]

## Compounds on the reference map, across all species
Oxygen; CO2; Ammonia; L-Glutamate; Formate; L-Glutamine; Nitrite; Carbamoyl phosphate; Hydroxylamine; Nitrate; HCO3-; Formamide; Nitric oxide; Nitrogen; Nitrile; Nitrous oxide; Cyanate; Carbamate; Hydrazine; Nitroalkane

This pathway is Nitrogen metabolism - Candidatus Accumulibacter phosphatis.
KEGG pathway app00910
Class: Metabolism > Energy metabolism

The biological process of the nitrogen cycle is a complex interplay among many microorganisms catalyzing different reactions, where nitrogen is found in various oxidation states ranging from +5 in nitrate to -3 in ammonia. The core nitrogen cycle involves four reduction pathways and two oxidation pathways. Nitrogen fixation is the process of reducing atmospheric molecular nitrogen to ammonia, a biologically useful reduced form incorporated into amino acids and other vital compounds. The ability of fixing atmospheric nitrogen by the nitrogenase enzyme complex is present in restricted prokaryotes (diazotrophs). The other reduction pathways are assimilatory nitrate reduction and dissimilatory nitrate reduction both for conversion to ammonia, and denitrification. Denitrification is a respiration in which nitrate or nitrite is reduced as a terminal electron acceptor under low oxygen or anoxic conditions, producing gaseous nitrogen compounds (N2, NO and N2O) to the atmosphere. The two oxidation pathways are nitrification and anaerobic ammonium oxidation (anammox). Nitrification is the oxidation of ammonia (NH3) with oxygen into nitrite followed by the oxidation of nitrite into nitrate. The first step is performed by ammonia-oxidizing microorganisms (e.g., Nitrosomonas and Nitrosococcus) and the second step by nitrite-oxidizing microorganisms (e.g., Nitrobacter). Anammox is a biochemical process of oxidizing ammonium (NH4+) into dinitrogen gas (N2) using nitrite as an electron acceptor. It occurs in the anammoxosome, a membrane bound compartment inside the cytoplasm, of anammox bacteria (e.g., Planctomycetes).

## Modules complete in this genome
* Assimilatory nitrate reduction, nitrate => ammonia (M00531)
* Nitrogen fixation, nitrogen => ammonia (M00175)

## Related pathways
* Arginine biosynthesis; Alanine, aspartate and glutamate metabolism; Cyanoamino acid metabolism; Glyoxylate and dicarboxylate metabolism; Methane metabolism; Other carbon fixation pathways
